homogalacturonan degradation

Organism: Brachypodium distachyon
Source: BrachyCyc Gramene table (computationally predicted pathway/genome database)
The source copy stores no step order; order and directions below are inferred from shared metabolites.

Reaction steps:
1. a methyl-esterified homogalacturonan + n H2O => a homogalacturonan + n methanol + n H+ (EC 3.1.1.11; RXN-2102)
   enzyme: enzyme inhibitor activity, encoded by BRADI2G32990, BRADI4G06600, BRADI4G26470, BRADI1G58990, BRADI2G03220, BRADI5G11090, BRADI2G00930, BRADI5G27675, BRADI3G07250, BRADI1G03230, BRADI2G11850, BRADI1G53380, BRADI2G18020, BRADI2G27930, BRADI2G11840, BRADI1G03080, BRADI1G03070, BRADI3G45090, BRADI3G14820, BRADI2G32980, BRADI1G60380, BRADI1G03240, BRADI3G00610, BRADI3G14880, BRADI2G52140, BRADI4G38250, BRADI2G11390, BRADI4G30980, BRADI5G02165, BRADI3G45100, BRADI2G09090, BRADI3G52060, BRADI2G31750, BRADI1G15230, BRADI4G04680, BRADI4G26280, BRADI5G23550, BRADI1G17940, BRADI3G00620, BRADI3G45080, BRADI5G19700, BRADI1G51930, BRADI2G08950, BRADI1G27840, BRADI5G12300, BRADI1G16780, BRADI1G34920, BRADI3G30770, BRADI1G15240, BRADI1G64860, BRADI4G06590, BRADI3G37340, BRADI1G03100, BRADI2G11860, BRADI2G03230, BRADI2G35920, BRADI3G13275, BRADI2G47630
   enzyme: cell wall modification, encoded by BRADI1G46720, BRADI4G00840, BRADI3G24750, BRADI2G44500, BRADI3G17880, BRADI5G17850, BRADI1G64340, BRADI1G21810, BRADI2G03210, BRADI2G49500, BRADI2G19420, BRADI4G04620, BRADI1G19360, BRADI5G10700, BRADI4G09910, BRADI2G11470, BRADI2G56820, BRADI4G38840
2. a homogalacturonan + H2O => a homogalacturonan + a homogalacturonan (EC 3.2.1.15; RXN-2103)
   enzyme: polygalacturonase activity, encoded by BRADI4G05050, BRADI3G02850, BRADI2G18040, BRADI2G33080, BRADI1G04640, BRADI2G43750, BRADI1G40990, BRADI1G36110, BRADI3G56787, BRADI1G51310, BRADI1G15790, BRADI2G04520, BRADI2G18060, BRADI4G11087, BRADI1G02720, BRADI1G36100, BRADI2G44750, BRADI3G07120, BRADI2G04550, BRADI1G36090, BRADI1G53430, BRADI4G31250, BRADI1G04630, BRADI5G18370, BRADI2G46400, BRADI2G11380, BRADI2G14880, BRADI3G13260, BRADI2G13740, BRADI3G20537, BRADI1G52050, BRADI2G18050, BRADI2G57427, BRADI4G33660, BRADI2G18030, BRADI3G42120, BRADI1G69760, BRADI1G04610, BRADI2G33437
   enzyme: phosphoglycerate kinase activity, encoded by BRADI1G76890
   enzyme: ORF, encoded by BRADI2G17920, BRADI3G09590, BRADI5G21587
   enzyme: structural constituent of cell wall, encoded by BRADI2G12400

Genes (120): BRADI2G32990, BRADI4G06600, BRADI4G26470, BRADI1G58990, BRADI1G46720, BRADI2G03220, BRADI5G11090, BRADI2G00930, BRADI5G27675, BRADI3G07250, BRADI1G03230, BRADI2G11850, BRADI1G53380, BRADI4G00840, BRADI2G18020, BRADI2G27930, BRADI3G24750, BRADI2G11840, BRADI2G44500, BRADI1G03080, BRADI1G03070, BRADI3G45090, BRADI3G14820, BRADI2G32980, BRADI1G60380, BRADI1G03240, BRADI3G00610, BRADI3G17880, BRADI5G17850, BRADI1G64340, BRADI3G14880, BRADI2G52140, BRADI4G38250, BRADI2G11390, BRADI1G21810, BRADI4G30980, BRADI5G02165, BRADI3G45100, BRADI2G09090, BRADI3G52060, BRADI2G31750, BRADI1G15230, BRADI4G04680, BRADI4G26280, BRADI5G23550, BRADI1G17940, BRADI3G00620, BRADI3G45080, BRADI2G03210, BRADI5G19700, BRADI1G51930, BRADI2G49500, BRADI2G08950, BRADI1G27840, BRADI5G12300, BRADI1G16780, BRADI1G34920, BRADI3G30770, BRADI1G15240, BRADI1G64860, BRADI4G06590, BRADI3G37340, BRADI2G19420, BRADI1G03100, BRADI2G11860, BRADI4G04620, BRADI1G19360, BRADI2G03230, BRADI2G35920, BRADI5G10700, BRADI4G09910, BRADI2G11470, BRADI3G13275, BRADI2G47630, BRADI2G56820, BRADI4G38840, BRADI4G05050, BRADI3G02850, BRADI2G18040, BRADI2G33080, BRADI1G76890, BRADI1G04640, BRADI2G43750, BRADI2G17920, BRADI1G40990, BRADI1G36110, BRADI3G56787, BRADI1G51310, BRADI3G09590, BRADI1G15790, BRADI2G04520, BRADI2G12400, BRADI2G18060, BRADI4G11087, BRADI1G02720, BRADI1G36100, BRADI5G21587, BRADI2G44750, BRADI3G07120, BRADI2G04550, BRADI1G36090, BRADI1G53430, BRADI4G31250, BRADI1G04630, BRADI5G18370, BRADI2G46400, BRADI2G11380, BRADI2G14880, BRADI3G13260, BRADI2G13740, BRADI3G20537, BRADI1G52050, BRADI2G18050, BRADI2G57427, BRADI4G33660, BRADI2G18030, BRADI3G42120, BRADI1G69760, BRADI1G04610, BRADI2G33437

Identifier: PWY-1081
Synonyms: pectin degradation
Pathway class: Glycan Degradation; Pectin Degradation
Evidence in the reference record: experimental
References: PMID 11554482, 11943159, 9625687, 1392611, 9767082

Summary (from the reference record of this pathway):
Homogalacturonan (HGA) is a linear chain of 1,4-linked a-D-galacturonic acid residues in which some of the carboxyl groups are methyl esterified. HGA accounts for up to 60% of the pectin found in primary cell walls of all plants. The pectin network is systematically disassembled during many stages of plant development, especially those that require cell separation including fruit ripening, organ abscission, pod and anther dehiscence, and pollen grain maturation. Two major steps are involved in the homogalacturonan disassembling process that requires a methylesterase and a polygalacturonase. The methylesterase prepares deesterified domains of homogalacturonan that can become suitable for the action of polygalacturonase and other pectinolytic enzymes. The deesterified domains of homogalacturonan can also be cross-linked with calcium, resulting in gel formation which contributes to intercellular adhesion.
